Streptomyces artemisiae JCM 19150

Carbohydrate-active enzymes of this genome, by CAZy family (locus or protein name [GenBank protein]).
Taxonomy ID: 481002
Lineage: cellular organisms; Bacteria; Bacillati; Actinomycetota; Actinomycetes; Kitasatosporales; Streptomycetaceae; Streptomyces
Glycoside Hydrolases (GH) in 137 proteins; GlycosylTransferases (GT) in 58 proteins; Polysaccharide Lyases (PL) in 7 proteins; Carbohydrate Esterases (CE) in 4 proteins; Auxiliary Activitys (AA) in 5 proteins; Carbohydrate-Binding Modules (CBM) in 25 proteins

GH1
  GCM10029960_14020 [BGA55414.1]
  GCM10029960_21430 [BGA56155.1]
  GCM10029960_06560 [BGA54668.1]
  GCM10029960_52760 [BGA59288.1]
GH2
  GCM10029960_05850 [BGA54597.1]
  GCM10029960_36220 (LacZ) [BGA57634.1]
  GCM10029960_34420 [BGA57454.1]
  GCM10029960_67330 [BGA60745.1]
  GCM10029960_03380 [BGA54350.1]
  GCM10029960_06590 [BGA54671.1]
GH3
  GCM10029960_68910 [BGA60903.1]
  GCM10029960_24330 [BGA56445.1]
  GCM10029960_48310 [BGA58843.1]
  GCM10029960_03840 (fragment) [BGA54396.1]
  GCM10029960_54510 (fragment) [BGA59463.1]
GH3+CBM6
  GCM10029960_21470 [BGA56159.1]
GH4
  GCM10029960_14900 (fragment) [BGA55502.1]
  GCM10029960_55190 [BGA59531.1]
  GCM10029960_67630 [BGA60775.1]
GH5
  GCM10029960_03490 (fragment) [BGA54361.1]
  GCM10029960_03500 (fragment) [BGA54362.1]
  GCM10029960_14420 (fragment) [BGA55454.1]
GH6
  GCM10029960_52020 [BGA59214.1]
GH12
  GCM10029960_68100 [BGA60822.1]
GH13
  GCM10029960_18030 [BGA55815.1]
  GCM10029960_06510 [BGA54663.1]
  GCM10029960_16550 [BGA55667.1]
  GCM10029960_15490 (fragment) [BGA55561.1]
  GCM10029960_22270 (fragment) [BGA56239.1]
  GCM10029960_50800 [BGA59092.1]
  GCM10029960_60430 [BGA60055.1]
  GCM10029960_15450 (fragment) [BGA55557.1]
  GCM10029960_60600 [BGA60072.1]
  GCM10029960_22230 (fragment) [BGA56235.1]
  GCM10029960_03180 [BGA54330.1]
  GCM10029960_15440 (fragment) [BGA55556.1]
  GCM10029960_22240 (fragment) [BGA56236.1]
GH15
  GCM10029960_70960 [BGA61108.1]
  GCM10029960_66140 (fragment) [BGA60626.1]
  GCM10029960_14430 [BGA55455.1]
GH16
  GCM10029960_66110 [BGA60623.1]
  GCM10029960_43360 [BGA58348.1]
GH18
  GCM10029960_23710 [BGA56383.1]
  GCM10029960_22330 [BGA56245.1]
  GCM10029960_59100 [BGA59922.1]
  GCM10029960_34460 [BGA57458.1]
  GCM10029960_26480 [BGA56660.1]
  GCM10029960_68580 [BGA60870.1]
GH19
  GCM10029960_51010 [BGA59113.1]
GH20
  GCM10029960_29010 [BGA56913.1]
  GCM10029960_52910 (fragment) [BGA59303.1]
  GCM10029960_52900 (fragment) [BGA59302.1]
  GCM10029960_17160 [BGA55728.1]
  GCM10029960_51330 [BGA59145.1]
GH23
  GCM10029960_12200 (fragment) [BGA55232.1]
  GCM10029960_43950 (Tgda_2) [BGA58407.1]
  GCM10029960_39790 (Tgda_1) [BGA57991.1]
GH23+CBM50
  GCM10029960_66340 [BGA60646.1]
GH25
  GCM10029960_45670 [BGA58579.1]
  GCM10029960_02730 [BGA54285.1]
  GCM10029960_23860 [BGA56398.1]
GH26
  GCM10029960_34400 [BGA57452.1]
GH27
  GCM10029960_23590 [BGA56371.1]
GH30
  GCM10029960_14030 [BGA55415.1]
GH31
  GCM10029960_21400 [BGA56152.1]
  GCM10029960_54370 [BGA59449.1]
  GCM10029960_01880 [BGA54200.1]
GH32
  GCM10029960_03910 (fragment) [BGA54403.1]
GH33
  GCM10029960_34360 (fragment) [BGA57448.1]
  GCM10029960_60720 [BGA60084.1]
  GCM10029960_34370 (fragment) [BGA57449.1]
GH36
  GCM10029960_10630 (fragment) [BGA55075.1]
GH38
  GCM10029960_18550 [BGA55867.1]
  GCM10029960_06600 [BGA54672.1]
GH39
  GCM10029960_72570 [BGA61269.1]
  GCM10029960_25780 [BGA56590.1]
GH42+GH172+CBM84
  GCM10029960_06250 [BGA54637.1]
GH43
  GCM10029960_05670 [BGA54579.1]
  GCM10029960_57830 [BGA59795.1]
  GCM10029960_10070 [BGA55019.1]
  GCM10029960_04470 [BGA54459.1]
  GCM10029960_47730 [BGA58785.1]
GH51
  GCM10029960_58340 [BGA59846.1]
  GCM10029960_42920 [BGA58304.1]
  GCM10029960_16830 [BGA55695.1]
GH55
  GCM10029960_05530 (fragment) [BGA54565.1]
  GCM10029960_05540 (fragment) [BGA54566.1]
GH63
  GCM10029960_57200 [BGA59732.1]
GH64
  GCM10029960_66120 [BGA60624.1]
  GCM10029960_63350 [BGA60347.1]
GH65
  GCM10029960_68990 [BGA60911.1]
GH76
  GCM10029960_22600 [BGA56272.1]
GH77
  GCM10029960_55300 (fragment) [BGA59542.1]
GH78
  GCM10029960_30440 [BGA57056.1]
GH81
  GCM10029960_08790 (fragment) [BGA54891.1]
GH84
  GCM10029960_23500 [BGA56362.1]
GH84+CBM32
  GCM10029960_55260 [BGA59538.1]
GH87
  GCM10029960_18020 [BGA55814.1]
  GCM10029960_53860 [BGA59398.1]
GH92
  GCM10029960_43610 [BGA58373.1]
  GCM10029960_68660 [BGA60878.1]
  GCM10029960_38450 [BGA57857.1]
  GCM10029960_70820 (fragment) [BGA61094.1]
GH93
  GCM10029960_58050 [BGA59817.1]
GH97
  GCM10029960_10230 [BGA55035.1]
GH101
  GCM10029960_63450 [BGA60357.1]
GH109
  GCM10029960_00380 [BGA54050.1]
GH114
  GCM10029960_14830 (fragment) [BGA55495.1]
GH128
  GCM10029960_57920 [BGA59804.1]
GH154
  GCM10029960_63920 [BGA60404.1]
GH171
  GCM10029960_03110 (fragment) [BGA54323.1]
GH172
  GCM10029960_45770 [BGA58589.1]
GH176
  GCM10029960_57190 (fragment) [BGA59731.1]
GH178
  GCM10029960_59370 [BGA59949.1]
GH183
  GCM10029960_15610 [BGA55573.1]
GH184
  GCM10029960_10810 [BGA55093.1]
  GCM10029960_25480 [BGA56560.1]
  GCM10029960_16780 [BGA55690.1]
GHnc
  GCM10029960_25010 [BGA56513.1]
  GCM10029960_27920 [BGA56804.1]
  GCM10029960_14940 [BGA55506.1]
  GCM10029960_53190 [BGA59331.1]
  GCM10029960_61800 [BGA60192.1]
  GCM10029960_06690 [BGA54681.1]
  GCM10029960_63690 [BGA60381.1]
  GCM10029960_57930 [BGA59805.1]
GHnc+CBM50
  GCM10029960_53510 (RpfA) [BGA59363.1]
  GCM10029960_07460 [BGA54758.1]
  GCM10029960_57410 [BGA59753.1]
GT1
  GCM10029960_74440 (fragment) [BGA61456.1]
  GCM10029960_27510 (MgT) [BGA56763.1]
  GCM10029960_27500 (fragment) [BGA56762.1]
  GCM10029960_74460 (fragment) [BGA61458.1]
  GCM10029960_74430 [BGA61455.1]
  GCM10029960_74450 (fragment) [BGA61457.1]
  GCM10029960_27440 (fragment) [BGA56756.1]
  GCM10029960_74480 (fragment) [BGA61460.1]
  GCM10029960_10670 (fragment) [BGA55079.1]
  GCM10029960_74470 (fragment) [BGA61459.1]
GT2
  GCM10029960_52050 [BGA59217.1]
  GCM10029960_59920 [BGA60004.1]
  GCM10029960_22660 [BGA56278.1]
  GCM10029960_45390 [BGA58551.1]
  GCM10029960_50720 [BGA59084.1]
  GCM10029960_04060 [BGA54418.1]
  GCM10029960_50230 (fragment) [BGA59035.1]
  GCM10029960_50350 [BGA59047.1]
  GCM10029960_02260 (fragment) [BGA54238.1]
  GCM10029960_03720 [BGA54384.1]
  GCM10029960_50750 [BGA59087.1]
  GCM10029960_75220 [BGA61534.1]
  GCM10029960_28820 [BGA56894.1]
  GCM10029960_07830 [BGA54795.1]
  GCM10029960_28770 [BGA56889.1]
  GCM10029960_07310 (fragment) [BGA54743.1]
GT4
  GCM10029960_58540 [BGA59866.1]
  GCM10029960_66090 [BGA60621.1]
  GCM10029960_03760 [BGA54388.1]
  GCM10029960_59350 [BGA59947.1]
  GCM10029960_15020 [BGA55514.1]
  GCM10029960_59910 (fragment) [BGA60003.1]
  GCM10029960_73420 [BGA61354.1]
  GCM10029960_14970 [BGA55509.1]
  GCM10029960_61570 [BGA60169.1]
  GCM10029960_59850 [BGA59997.1]
  GCM10029960_04150 [BGA54427.1]
  GCM10029960_11810 [BGA55193.1]
  GCM10029960_44970 (MshA) (fragment) [BGA58509.1]
  GCM10029960_33180 (fragment) [BGA57330.1]
  GCM10029960_04280 [BGA54440.1]
  GCM10029960_33190 (fragment) [BGA57331.1]
GT20
  GCM10029960_45490 [BGA58561.1]
GT28
  GCM10029960_62150 (MurG) [BGA60227.1]
GT35
  GCM10029960_22180 [BGA56230.1]
GT39
  GCM10029960_49100 [BGA58922.1]
GT51
  GCM10029960_51890 [BGA59201.1]
  GCM10029960_35200 [BGA57532.1]
  GCM10029960_48150 [BGA58827.1]
  GCM10029960_38750 [BGA57887.1]
GT81
  GCM10029960_45510 [BGA58563.1]
GT87
  GCM10029960_56330 [BGA59645.1]
  GCM10029960_46070 [BGA58619.1]
GT87+GT87
  GCM10029960_59260 [BGA59938.1]
GT119
  GCM10029960_55780 (RodA) [BGA59590.1]
  GCM10029960_40350 [BGA58047.1]
  GCM10029960_62140 (FtsW) [BGA60226.1]
GTnc
  GCM10029960_71440 (fragment) [BGA61156.1]
PL1
  GCM10029960_09730 [BGA54985.1]
PL7
  GCM10029960_58320 [BGA59844.1]
PL10
  GCM10029960_64510 [BGA60463.1]
PL12
  GCM10029960_04200 [BGA54432.1]
PL14
  GCM10029960_17150 [BGA55727.1]
  GCM10029960_09850 [BGA54997.1]
PL31
  GCM10029960_63720 [BGA60384.1]
CE1
  GCM10029960_15550 [BGA55567.1]
CE7
  GCM10029960_03590 [BGA54371.1]
CE9
  GCM10029960_45420 (NagA) [BGA58554.1]
CE14
  GCM10029960_27790 (McA) [BGA56791.1]
AA10
  GCM10029960_59230 [BGA59935.1]
  GCM10029960_66670 (CbcC) [BGA60679.1]
  GCM10029960_50210 [BGA59033.1]
  GCM10029960_70780 [BGA61090.1]
  GCM10029960_52430 [BGA59255.1]
CBM2+GH18
  GCM10029960_23000 [BGA56312.1]
  GCM10029960_58460 [BGA59858.1]
CBM6
  GCM10029960_12440 [BGA55256.1]
CBM12
  GCM10029960_34160 [BGA57428.1]
  GCM10029960_47210 [BGA58733.1]
CBM13
  GCM10029960_41980 [BGA58210.1]
CBM32+CBM32
  GCM10029960_17040 [BGA55716.1]
CBM35
  GCM10029960_45360 [BGA58548.1]
CBM48+GH13
  GCM10029960_60630 (fragment) [BGA60075.1]
  GCM10029960_15430 (Glgx_1) [BGA55555.1]
  GCM10029960_15480 (fragment) [BGA55560.1]
  GCM10029960_22070 (Glgx_2) [BGA56219.1]
CBM50
  GCM10029960_49630 [BGA58975.1]
  GCM10029960_11970 [BGA55209.1]
CBM50+GHnc
  GCM10029960_14680 [BGA55480.1]
CBM67
  GCM10029960_30430 [BGA57055.1]
CBMnc
  GCM10029960_43740 [BGA58386.1]
  GCM10029960_67320 [BGA60744.1]